# Multi-process regulation > UPR (Unfolded Protein Response) signalling > S1P/S2P-bZIP17/28 pathway

Organism: Brassica rapa
Source: MapMan bin assignment (PLAZA 5.0)

Multi-process regulation > UPR (Unfolded Protein Response) signalling > S1P/S2P-bZIP17/28 pathway > transcription factor protease (S1P) (1):
- BraA03t10274Z

Multi-process regulation > UPR (Unfolded Protein Response) signalling > S1P/S2P-bZIP17/28 pathway > transcription factor protease (S2P) (1):
- BraA01t01143Z

Multi-process regulation > UPR (Unfolded Protein Response) signalling > S1P/S2P-bZIP17/28 pathway > transcription factor (bZIP17/28) (4):
- BraA01t04221Z
- BraA04t16091Z
- BraA04t18587Z
- BraA09t38974Z

Multi-process regulation > UPR (Unfolded Protein Response) signalling > S1P/S2P-bZIP17/28 pathway > regulatory co-chaperone (BAG7) (1):
BraA01t01233Z

Identifier: 27.11.2
Parent bin: Multi-process regulation > UPR (Unfolded Protein Response) signalling
Child terms with annotated genes: Multi-process regulation > UPR (Unfolded Protein Response) signalling > S1P/S2P-bZIP17/28 pathway > transcription factor protease (S1P) (1); Multi-process regulation > UPR (Unfolded Protein Response) signalling > S1P/S2P-bZIP17/28 pathway > transcription factor protease (S2P) (1); Multi-process regulation > UPR (Unfolded Protein Response) signalling > S1P/S2P-bZIP17/28 pathway > transcription factor (bZIP17/28) (4); Multi-process regulation > UPR (Unfolded Protein Response) signalling > S1P/S2P-bZIP17/28 pathway > regulatory co-chaperone (BAG7) (1)
